MapMan bin: Protein biosynthesis > translation initiation > Pre-Initiation Complex (PIC) module > eIF3 mRNA-to-PIC binding complex > component eIF3c
Species: Digitaria exilis
Database: MapMan bin assignment (PLAZA 5.0)
Identifier: 17.4.1.3.3
Parent bin: Protein biosynthesis > translation initiation > Pre-Initiation Complex (PIC) module > eIF3 mRNA-to-PIC binding complex

Genes assigned to this bin (2):
- Dexi2A01G0021460
- Dexi2B01G0020020
